# Secondary metabolism > terpenoids > carotenoid biosynthesis > xanthophylls > neoxanthin biosynthesis cofactor (NXD1)

Organism: Triticum turgidum
Source: MapMan bin assignment (PLAZA 5.0)

Genes assigned to this bin (2):
- TRITD1Av1G108690
- TRITD1Bv1G109250

Identifier: 9.1.6.2.5
Parent bin: Secondary metabolism > terpenoids > carotenoid biosynthesis > xanthophylls
